Pathway: Riboflavin metabolism - Aeromonas dhakensis
KEGG pathway adh00740
Organism: Aeromonas dhakensis (Prokaryotes > Bacteria > other Gammaproteobacteria > Aeromonas)
The steps and any description are KEGG's general ones. This genome's genes are matched to them by orthology.
Class: Metabolism > Metabolism of cofactors and vitamins

[Riboflavin biosynthesis, plants and bacteria, GTP => riboflavin/FMN/FAD (module M00125, complete in this genome)]
1. GTP => 2,5-Diamino-6-(5-phospho-D-ribosylamino)pyrimidin-4(3H)-one. GTP + 4 H2O <=> Formate + 2,5-Diamino-6-(5-phospho-D-ribosylamino)pyrimidin-4(3H)-one + 2 Orthophosphate (R00425, EC 3.5.4.25). Catalysed by GTP cyclohydrolase II: ribA (CK627_16975); 3,4-dihydroxy 2-butanone 4-phosphate synthase / GTP cyclohydrolase II: ribB (CK627_09100).
2. 2,5-Diamino-6-(5-phospho-D-ribosylamino)pyrimidin-4(3H)-one => 5-Amino-6-(5'-phosphoribosylamino)uracil. 2,5-Diamino-6-(5-phospho-D-ribosylamino)pyrimidin-4(3H)-one + H2O <=> 5-Amino-6-(5'-phosphoribosylamino)uracil + Ammonia (R03459, EC 3.5.4.26). Catalysed by diaminohydroxyphosphoribosylaminopyrimidine deaminase / 5-amino-6-(5-phosphoribosylamino)uracil reductase: ribD (CK627_09090).
3. 5-Amino-6-(5'-phosphoribosylamino)uracil => 5-Amino-6-(5'-phospho-D-ribitylamino)uracil. 5-Amino-6-(5'-phospho-D-ribitylamino)uracil + NADP+ <=> 5-Amino-6-(5'-phosphoribosylamino)uracil + NADPH + H+ (R03458, EC 1.1.1.193). Catalysed by diaminohydroxyphosphoribosylaminopyrimidine deaminase / 5-amino-6-(5-phosphoribosylamino)uracil reductase: ribD.
4. 5-Amino-6-(5'-phospho-D-ribitylamino)uracil => 5-Amino-6-(1-D-ribitylamino)uracil. 5-Amino-6-(5'-phospho-D-ribitylamino)uracil + H2O <=> 5-Amino-6-(1-D-ribitylamino)uracil + Orthophosphate (R07280, EC 3.1.3.104). Catalysed by FMN hydrolase / 5-amino-6-(5-phospho-D-ribitylamino)uracil phosphatase: CK627_06190.
5. New starting compound: D-Ribulose 5-phosphate => L-3,4-Dihydroxybutan-2-one 4-phosphate. D-Ribulose 5-phosphate <=> L-3,4-Dihydroxybutan-2-one 4-phosphate + Formate (R07281, EC 4.1.99.12). Catalysed by 3,4-dihydroxy 2-butanone 4-phosphate synthase: ribB (CK627_19595); 3,4-dihydroxy 2-butanone 4-phosphate synthase / GTP cyclohydrolase II: ribB.
6. 5-Amino-6-(1-D-ribitylamino)uracil + L-3,4-Dihydroxybutan-2-one 4-phosphate => 6,7-Dimethyl-8-(D-ribityl)lumazine. 5-Amino-6-(1-D-ribitylamino)uracil + L-3,4-Dihydroxybutan-2-one 4-phosphate <=> 6,7-Dimethyl-8-(D-ribityl)lumazine + 2 H2O + Orthophosphate (R04457, EC 2.5.1.78). Catalysed by 6,7-dimethyl-8-ribityllumazine synthase: CK627_09105.
7. 6,7-Dimethyl-8-(D-ribityl)lumazine => Riboflavin. 2 6,7-Dimethyl-8-(D-ribityl)lumazine <=> Riboflavin + 5-Amino-6-(1-D-ribitylamino)uracil (R00066, EC 2.5.1.9). Catalysed by riboflavin synthase: CK627_09095, CK627_14360.
8. Riboflavin => FMN. ATP + Riboflavin <=> ADP + FMN (R00549, EC 2.7.1.26). Catalysed by riboflavin kinase / FMN adenylyltransferase: ribF (CK627_07220).
9. FMN => FAD. ATP + FMN <=> Diphosphate + FAD (R00161, EC 2.7.7.2). Catalysed by riboflavin kinase / FMN adenylyltransferase: ribF.

[Further reactions]
- FMN => Riboflavin. FMN + H2O <=> Riboflavin + Orthophosphate (R00548, EC 3.1.3.102, 3.1.3.2). Catalysed by acid phosphatase (class B): CK627_05920; FMN hydrolase / 5-amino-6-(5-phospho-D-ribitylamino)uracil phosphatase: CK627_06190.
- Riboflavin => Reduced riboflavin. Reduced riboflavin + NADP+ <=> Riboflavin + NADPH + H+ (R05707, EC 1.5.1.41). Catalysed by NAD(P)H-flavin reductase: CK627_04255.
- FMN => Reduced FMN. Reduced FMN + NAD+ <=> FMN + NADH + H+ (R05705, EC 1.5.1.41). Catalysed by NAD(P)H-flavin reductase: CK627_04255.
- Dimethylallyl phosphate + Reduced FMN => Prenylated FMNH2. Dimethylallyl phosphate + Reduced FMN <=> Prenylated FMNH2 + Orthophosphate (R11225, EC 2.5.1.129). Catalysed by flavin prenyltransferase: CK627_22185.
- FMN => Reduced FMN. Reduced FMN + NADP+ <=> FMN + NADPH + H+ (R05706, EC 1.5.1.38). Catalysed by FMN reductase (NADPH): CK627_17005.
- Riboflavin => Reduced riboflavin. Reduced riboflavin + NAD+ <=> Riboflavin + NADH + H+ (R09750, EC 1.5.1.41). Catalysed by NAD(P)H-flavin reductase: CK627_04255.
- Dimethylallyl diphosphate => Dimethylallyl phosphate. Dimethylallyl diphosphate + H2O <=> Dimethylallyl phosphate + Orthophosphate (R12896, EC 3.6.1.-). Catalysed by ADP-ribose diphosphatase: CK627_01060; phosphatase NudJ: CK627_19075.

[Modules complete in this genome]
- Riboflavin biosynthesis, plants and bacteria, GTP => riboflavin/FMN/FAD (M00125)
